# Predicted complex ATG33-RCF2
Organism: Saccharomyces cerevisiae S288C
Complex Portal accession: CPX-27589

Components:
1. RCF2 (Respiratory supercomplex factor 2, mitochondrial, UniProt P53721)
2. ATG33 (Autophagy-related protein 33, UniProt Q06485)

Evidence: machine learning method evidence used in automatic assertion (ECO:0008004)